Methylglyoxal degradation in Antarcticimicrobium luteum

Class: Secondary metabolite metabolism. Proteins placed by automatic annotation (unreviewed entries).

Sub-pathway: (R)-lactate from methylglyoxal
Step 2 of 2: hydroxyacylglutathione hydrolase (EC 3.1.2.6). Genes: gloB (E1832_21715, A0A4R5UQV1)
  an S-(2-hydroxyacyl)glutathione + H2O = a 2-hydroxy carboxylate + glutathione + H(+) [RHEA:21864]
